Organism: Kutzneria viridogrisea DSM 43870. Proteins placed by automatic annotation (unreviewed entries).

Sub-pathway: D-fructose 6-phosphate from N-acetylneuraminate
Step 3 of 5: N-acylglucosamine-6-phosphate 2-epimerase (EC 5.1.3.9). Genes: nanE (KALB_150, W5VY83)
  an N-acyl-D-glucosamine 6-phosphate = an N-acyl-D-mannosamine 6-phosphate [RHEA:23932]

Pathway: N-acetylneuraminate degradation (amino-sugar metabolism) in Kutzneria viridogrisea DSM 43870.
